FAD biosynthesis in Nitrosococcus wardiae

Class: Cofactor biosynthesis. Proteins placed by automatic annotation (unreviewed entries).

Sub-pathway: FAD from FMN
Step 1 of 1: FAD synthase (EC 2.7.7.2); riboflavin kinase (EC 2.7.1.26). Genes: ribF (E3U44_11305, A0A4P7C098)
  FMN + ATP + H(+) = FAD + diphosphate [RHEA:17237]
  riboflavin + ATP = FMN + ADP + H(+) [RHEA:14357]
